A KEGG organism pathway
Organism: Hibiscus syriacus (Rose-of-Sharon) (Eukaryotes > Plants > Eudicots > Mallow family)
Projected from a reference pathway through KEGG orthologs, so not all of it need apply to this organism.

Interactions and regulation (reference wiring, genes placed by orthology)
* Key: -> activation, -| inhibition, => induced expression, =| repressed expression, --- binding, -+- dissociation, ..> indirect effect, -/- lost interaction, ... state change.
* 120144120 [ILK] -| 120134742 [GSK3B] group (120134742 [GSK3B], 120145254 [GSK3B], 120184724 [GSK3B], 120201688 [GSK3B], 120203505 [GSK3B], 120211447 [GSK3B]) (phosphorylation)

Genes
* 120134742: shaggy-related protein kinase kappa-like [K03083; EC 2.7.11.26]
* 120145254: shaggy-related protein kinase kappa-like [K03083; EC 2.7.11.26]
* 120184724: shaggy-related protein kinase kappa-like [K03083; EC 2.7.11.26]
* 120201688: shaggy-related protein kinase kappa-like isoform X1 [K03083; EC 2.7.11.26]
* 120203505: shaggy-related protein kinase kappa-like [K03083; EC 2.7.11.26]
* 120211447: LOW QUALITY PROTEIN: shaggy-related protein kinase kappa-like [K03083; EC 2.7.11.26]
* 120113462: rac-like GTP-binding protein RAC1 [K04392]
* 120114756: rac-like GTP-binding protein RHO1 [K04392]
* 120118937: rac-like GTP-binding protein RHO1 [K04392]
* 120121637: rac-like GTP-binding protein RHO1 [K04392]
* 120123319: rac-like GTP-binding protein ARAC7 [K04392]
* 120124261: rac-like GTP-binding protein RAC1 [K04392]
* 120126592: rac-like GTP-binding protein ARAC7 [K04392]
* 120132763: rac-like GTP-binding protein ARAC11 [K04392]
* 120136127: rac-like GTP-binding protein ARAC11 [K04392]
* 120137010: rac-like GTP-binding protein RAC1 [K04392]
* 120140884: rac-like GTP-binding protein ARAC11 [K04392]
* 120141607: rac-like GTP-binding protein RHO1 isoform X1 [K04392]
* 120143902: rac-like GTP-binding protein ARAC8 isoform X1 [K04392]
* 120145826: rac-like GTP-binding protein 5 [K04392]
* 120146785: rac-like GTP-binding protein RAC9 [K04392]
* 120154420: rac-like GTP-binding protein ARAC3 [K04392]
* 120156626: rac-like GTP-binding protein ARAC7 [K04392]
* 120157681: rac-like GTP-binding protein 5 isoform X1 [K04392]
* 120160516: rac-like GTP-binding protein 5 [K04392]
* 120164175: rac-like GTP-binding protein 5 isoform X1 [K04392]
* 120164811: rac-like GTP-binding protein 5 [K04392]
* 120166541: rac-like GTP-binding protein ARAC7 [K04392]
* 120168214: rac-like GTP-binding protein RAC1 [K04392]
* 120168980: rac-like GTP-binding protein 6 [K04392]
* 120175945: rac-like GTP-binding protein RAC9 [K04392]
* 120180475: rac-like GTP-binding protein ARAC3 isoform X1 [K04392]
* 120181384: rac-like GTP-binding protein ARAC11 [K04392]
* 120185936: rac-like GTP-binding protein 6 [K04392]
* 120190507: rac-like GTP-binding protein 6 [K04392]
* 120195282: rac-like GTP-binding protein ARAC11 [K04392]
* 120195971: rac-like GTP-binding protein RAC9 [K04392]
* 120199382: rac-like GTP-binding protein 5 [K04392]
* 120200241: rac-like GTP-binding protein ARAC11 [K04392]
* 120201436: rac-like GTP-binding protein 5 isoform X1 [K04392]
* 120201850: rac-like GTP-binding protein ARAC7 [K04392]
* 120203445: rac-like GTP-binding protein ARAC3 [K04392]
* 120205874: rac-like GTP-binding protein RAC13 [K04392]
* 120209840: rac-like GTP-binding protein RAC13 [K04392]
* 120210429: rac-like GTP-binding protein RAC13 isoform X1 [K04392]
* 120211394: rac-like GTP-binding protein ARAC3 [K04392]
* 120215509: rac-like GTP-binding protein ARAC11 isoform X1 [K04392]
* 120216628: rac-like GTP-binding protein RAC1 [K04392]
* 120217682: rac-like GTP-binding protein RAC9 [K04392]
* 120218832: rac-like GTP-binding protein ARAC7 [K04392]
* 120144120: integrin-linked protein kinase 1-like [K06272; EC 2.7.11.1]
* 120128062: serine/threonine-protein kinase TOR-like isoform X1 [K07203; EC 2.7.11.1]
* 120176016: serine/threonine-protein kinase TOR-like isoform X1 [K07203; EC 2.7.11.1]

The pathway described above: Integrin signaling - Hibiscus syriacus (Rose-of-Sharon)
KEGG pathway hsyr04518
